Reactive oxygen species (ROS) homeostasis

Organism: Arachis hypogaea
Source: Plant Reactome R-AHY-9607141

Inferred computationally, by protein orthology, from the curated rice pathway; names of forms and residue numbers follow that pathway's proteins.

Part of: Detoxification; Root angle formation: elongation and curvature response
Sub-pathways:
- Generation of superoxide radicals
- Removal of superoxide radicals

Genes (sub-pathways included) (27): LOC112695477, LOC112695536, LOC112706839, LOC112715810, LOC112732563, LOC112738381, LOC112749694, LOC112750026, LOC112758105, LOC112758207, LOC112772458, LOC112776366, LOC112785231, LOC112786676, LOC112790600, LOC112790839, LOC112801108, LOC112801445, arahy.Tifrunner.gnm2.ann2.Ah01g154700, arahy.Tifrunner.gnm2.ann2.Ah01g195000, arahy.Tifrunner.gnm2.ann2.Ah03g025800, arahy.Tifrunner.gnm2.ann2.Ah03g069700, arahy.Tifrunner.gnm2.ann2.Ah13g044900, arahy.Tifrunner.gnm2.ann2.Ah13g099300, arahy.Tifrunner.gnm2.ann2.Ah18g333100, arahy.Tifrunner.gnm2.ann2.Ah19g257900, arahy.Tifrunner.gnm2.ann2.Ah20g315700
Oryza sativa Japonica Group genes: CPK13, CPK5, RBOHE, RBOHF